# Taurine and hypotaurine metabolism - Takifugu rubripes (torafugu)
KEGG pathway tru00430
Organism: Takifugu rubripes (torafugu) (Eukaryotes > Animals > Fishes > other Teleostei)
The steps and any description are KEGG's general ones. This genome's genes are matched to them by orthology.
Class: Metabolism > Metabolism of other amino acids

[Reactions]
- L-Cysteine => 3-Sulfino-L-alanine. L-Cysteine + Oxygen <=> 3-Sulfino-L-alanine (R00893, EC 1.13.11.20). Catalysed by cysteine dioxygenase: cdo1 (101062049).
- L-Cysteate => Taurine. L-Cysteate <=> Taurine + CO2 (R01682, EC 4.1.1.15, 4.1.1.29). Catalysed by glutamate decarboxylase: gad3 (101067284), gad1 (101068127), 101070322, gad2 (101074189); sulfinoalanine decarboxylase / aspartate 1-decarboxylase: csad (101076940).
- Taurine => 5-L-Glutamyl-taurine. (5-L-Glutamyl)-peptide + Taurine <=> Peptide + 5-L-Glutamyl-taurine (R01687, EC 2.3.2.2). Catalysed by gamma-glutamyltranspeptidase / glutathione hydrolase: 101066382, ggt7 (101068589); gamma-glutamyltranspeptidase / glutathione hydrolase / leukotriene-C4 hydrolase: ggt1b (101065062), ggt5b (101065289), ggt5a (101075044), ggt1a (101077890).
- 3-Sulfino-L-alanine => Hypotaurine. 3-Sulfino-L-alanine <=> Hypotaurine + CO2 (R02466, EC 4.1.1.15, 4.1.1.29). Catalysed by glutamate decarboxylase: gad3, gad1, 101070322, gad2; sulfinoalanine decarboxylase / aspartate 1-decarboxylase: csad.
- Hypotaurine => Taurine. Hypotaurine + NADPH + H+ + Oxygen <=> Taurine + NADP+ + H2O (R12959, EC 1.8.1.-). Catalysed by dimethylaniline monooxygenase (N-oxide forming) / hypotaurine monooxygenase: 101062427, 101062866, 101063085, 101063308, 101075967, 105416931, fmo (445962).
- Cysteamine => Hypotaurine. Cysteamine + Oxygen <=> Hypotaurine (R02467, EC 1.13.11.19). Catalysed by cysteamine dioxygenase: 101064686, adoa (101074983).
